gliotoxin biosynthesis in Penicillium roqueforti
Subsystem of Proqueforti (Penicillium-GEMs), a genome-scale metabolic model of Penicillium roqueforti. It holds 5 reactions and 6 genes.
The model file names no subsystems; reactions are grouped by the subsystem or pathway that their identifiers have in BiGG, VMH, KEGG or MetaCyc, so a group may be only a fragment of its pathway.

- 2 NAD(P)H + cyclo(L-Phe-L-Ser) + 2 H+ + 2 oxygen => 2 H2O + 2 NAD(P)+ + 3-benzyl-3,6-dihydroxy-6-(hydroxymethyl)-diketopiperazine in the CCO-CYTOSOL. cyclo(L-Phe-L-Ser) monooxygenase, encoded by PROQFM164_S01g003516 or PROQFM164_S09g000013.
- 3-benzyl-3,6-dihydroxy-6-(hydroxymethyl)-diketopiperazine + 2 glutathione => 3-benzyl-3,6 -bis(glutathione)- 6-(hydroxymethyl)-diketopiperazine + 2 H2O in the CCO-CYTOSOL. 3-benzyl-3,6-dihydroxy-6-(hydroxymethyl)-diketopiperazine glutathione S-transferase, encoded by gliG.
- 3-benzyl-3,6 -bis(glutathione)- 6-(hydroxymethyl)-diketopiperazine => 3-benzyl-3,6 -bis(cysteinylglycine)- 6-(hydroxymethyl)-diketopiperazine + 2 5-oxo-L-proline in the CCO-CYTOSOL. 3-benzyl-3,6 -bis(glutathione)- 6-(hydroxymethyl)-diketopiperazine gamma-glutamyltransferase, encoded by PROQFM164_S09g000008.
- 2 H2O + 3-benzyl-3,6 -bis(cysteinylglycine)- 6-(hydroxymethyl)-diketopiperazine => 2 glycine + 3-benzyl-3,6 -bis(cysteinyl)- 6-(hydroxymethyl)-diketopiperazine in the CCO-CYTOSOL. no name ENZRXN-23083, encoded by PROQFM164_S02g000491.
- S-adenosyl-L-methionine + N-desmethyl-gliotoxin => H+ + gliotoxin + S-adenosyl-L-homocysteine in the CCO-CYTOSOL. no name ENZRXN-23088, encoded by gliN.